Pathway: Integrin signaling - Myxocyprinus asiaticus (Chinese sucker)
KEGG pathway masi04518
Organism: Myxocyprinus asiaticus (Chinese sucker) (Eukaryotes > Animals > Fishes > Cypriniformes)
The steps and any description are KEGG's general ones. This genome's genes are matched to them by orthology.

Interactions and regulation (reference wiring, genes placed by orthology)
- lamb4 group (lamb4, lama1, lama5, lamb2l, lamb3, 127419089 [LAMC3], 127440120 [LAMC3], 127419098 [LAMA3_5], si:ch211-241e1.3, 127434877 [LAMB1], 127435997 [LAMB1], 127436829 [LAMB1], 127437485 [LAMB1], 127419053 [LAMB2], 127441379 [LAMC2], 127442217 [LAMC2]) activates the complex of itgb1a group (itgb1a, 127431880 [ITGB1], 127440990 [ITGB1], 127443127 [ITGB1]) + itga3b group (itga3b, itga3a, 127423316 [ITGA3], 127452030 [ITGA3]).
- 127438593 [VCAM1]/127438624 [VCAM1] activates the complex of itga9/127411922 [ITGA9] + itgb1a group.
- fn1a/127448301 [FN1] activates the complex of itgb1a group + 127418662 [ITGA5]/127419897 [ITGA5].
- fn1a/127448301 [FN1] activates the complex of 127447179 [ITGAV]/127447863 [ITGAV] + itgb1a group.
- col6a2 group (col6a2, col6a3, col9a1a, 127422172 [COL4A], 127422174 [COL4A], 127429632 [COL4A], 127430322 [COL4A], 127431966 [COL4A], 127447517 [COL4A], 127447518 [COL4A], 127448170 [COL4A], 127448185 [COL4A], 127448186 [COL4A], 127452088 [COL4A], 127452104 [COL4A], 127411684 [COL6A], 127425926 [COL6A], 127428089 [COL6A], 127428105 [COL6A], 127448216 [COL6A], 127452954 [COL6A], 127454011 [COL6A]) activates the complex of itgb1a group + itga1/127432734 [ITGA1].
- lamb4 group activates the complex of itgb1a group + itga1/127432734 [ITGA1].
- col6a2 group activates the complex of itga2.2 + itgb1a group.
- lamb4 group activates the complex of itga2.2 + itgb1a group.
- 127422772 [CHAD] activates the complex of itga2.2 + itgb1a group.
- reln activates the complex of itgb1a group + itga3b group.
- thbs2b group (thbs2b, thbs3b, comp, thbs4a, thbs3a, 127411862 [THBS2S], 127414157 [THBS2S], 127420918 [THBS2S], 127422956 [THBS2S], 127426875 [THBS2S], 127429297 [THBS2S], 127431172 [THBS2S], 127454189 [THBS2S], 127409861 [THBS1], 127416379 [THBS1]) activates the complex of itgb1a group + itga3b group.
- lamb4 group activates the complex of itgb1a group + itga6l group (itga6l, itga6b, 127446826 [ITGA6], 127448057 [ITGA6]).
- tnr/127440112 [TN] activates the complex of itga9/127411922 [ITGA9] + itgb1a group.
- 127438593 [VCAM1]/127438624 [VCAM1] activates the complex of itgb1a group + 127446943 [ITGA4]/127447908 [ITGA4].
- 127444543 [CDH1]/127454021 [CDH1] activates the complex of itgae.2 + itgb7/127448790 [ITGB7].
- 127443530 [C3] group (127443530 [C3], 127443595 [C3], 127443608 [C3], 127444706 [C3]) activates the complex of 127422782 [ITGAM]/127422783 [ITGAM]/127427376 [ITGAM] + 127447912 [ITGB2].
- fgb group (fgb, fgg, 127444112 [FGA], 127445231 [FGA], 127443711 [FGG]) activates the complex of 127422782 [ITGAM]/127422783 [ITGAM]/127427376 [ITGAM] + 127447912 [ITGB2].
- fn1a/127448301 [FN1] activates itgb1a group.
- vtna/127429189 [VTN]/127431190 [VTN] activates itgb1a group.
- tnr/127440112 [TN] activates itgb1a group.
- thbs2b group activates the complex of itgb1a group + 127418662 [ITGA5]/127419897 [ITGA5].
- vtna/127429189 [VTN]/127431190 [VTN] activates the complex of 127447179 [ITGAV]/127447863 [ITGAV] + itgb1a group.
- vtna/127429189 [VTN]/127431190 [VTN] activates the complex of 127447179 [ITGAV]/127447863 [ITGAV] + itgb3b group (itgb3b, itgb3a, 127426854 [ITGB3], 127451254 [ITGB3]).
- fn1a/127448301 [FN1] activates the complex of 127447179 [ITGAV]/127447863 [ITGAV] + itgb3b group.
- vwf activates the complex of 127447179 [ITGAV]/127447863 [ITGAV] + itgb3b group.
- col6a2 group activates itgb1a group.
- col6a2 group activates itgb1a group.
- lamb4 group activates the complex of itgb1a group + itga7.
- lamb4 group activates the complex of itga6l group + 127414713 [ITGB4]/127423705 [ITGB4].
- fn1a/127448301 [FN1] activates the complex of 127446943 [ITGA4]/127447908 [ITGA4] + itgb7/127448790 [ITGB7].
- fn1a/127448301 [FN1] activates the complex of itgb1a group + 127446943 [ITGA4]/127447908 [ITGA4].
- thbs2b group activates the complex of itgb1a group + 127446943 [ITGA4]/127447908 [ITGA4].
- 127438593 [VCAM1]/127438624 [VCAM1] activates the complex of 127446943 [ITGA4]/127447908 [ITGA4] + itgb7/127448790 [ITGB7].
- 127443530 [C3] group activates 127447912 [ITGB2].
- fgb group activates 127447912 [ITGB2].
- 127438593 [VCAM1]/127438624 [VCAM1] activates 127447912 [ITGB2].
- fgb group activates 127447912 [ITGB2].
- fn1a/127448301 [FN1] activates itgb3b group.
- vwf activates itgb3b group.
- thbs2b group activates itgb3b group.
- fgb group activates itgb3b group.
- thbs2b group activates the complex of 127447179 [ITGAV]/127447863 [ITGAV] + itgb3b group.
- vtna/127429189 [VTN]/127431190 [VTN] activates the complex of 127447179 [ITGAV]/127447863 [ITGAV] + 127448308 [ITGB5].
- fgb group activates the complex of 127447179 [ITGAV]/127447863 [ITGAV] + itgb3b group.
- 127422282 [TGFB1] group (127422282 [TGFB1], 127428507 [TGFB1], 127429503 [TGFB1], 127430733 [TGFB1]) activates the complex of 127447179 [ITGAV]/127447863 [ITGAV] + 127448308 [ITGB5].
- fn1a/127448301 [FN1] activates 127447912 [ITGB2].
- vtna/127429189 [VTN]/127431190 [VTN] activates itgb3b group.
- fn1a/127448301 [FN1] activates the complex of itgb6/127427825 [ITGB6] + 127447179 [ITGAV]/127447863 [ITGAV].
- tnr/127440112 [TN] activates the complex of itgb6/127427825 [ITGB6] + 127447179 [ITGAV]/127447863 [ITGAV].
- fn1a/127448301 [FN1] activates the complex of 127420862 [ITGB8]/127425568 [ITGB8] + 127447179 [ITGAV]/127447863 [ITGAV].
- 127422282 [TGFB1] group activates the complex of itgb6/127427825 [ITGB6] + 127447179 [ITGAV]/127447863 [ITGAV].
- 127422282 [TGFB1] group activates the complex of 127420862 [ITGB8]/127425568 [ITGB8] + 127447179 [ITGAV]/127447863 [ITGAV].
- col6a3 group (col6a2, col6a3, col9a1a, thbs2b, thbs3b, comp, thbs4a, thbs3a, fgb, fgg, lamb4, fn1a, lama1, tnr, lama5, lamb2l, lamb3, reln, vtna, vwf, 127419089 [LAMC3], 127440120 [LAMC3], 127422772 [CHAD], 127422172 [COL4A], 127422174 [COL4A], 127429632 [COL4A], 127430322 [COL4A], 127431966 [COL4A], 127447517 [COL4A], 127447518 [COL4A], 127448170 [COL4A], 127448185 [COL4A], 127448186 [COL4A], 127452088 [COL4A], 127452104 [COL4A], 127411684 [COL6A], 127425926 [COL6A], 127428089 [COL6A], 127428105 [COL6A], 127448216 [COL6A], 127452954 [COL6A], 127454011 [COL6A], 127411862 [THBS2S], 127414157 [THBS2S], 127420918 [THBS2S], 127422956 [THBS2S], 127426875 [THBS2S], 127429297 [THBS2S], 127431172 [THBS2S], 127454189 [THBS2S], 127444112 [FGA], 127445231 [FGA], 127443711 [FGG], 127448301 [FN1], 127440112 [TN], 127419098 [LAMA3_5], si:ch211-241e1.3, 127434877 [LAMB1], 127435997 [LAMB1], 127436829 [LAMB1], 127437485 [LAMB1], 127419053 [LAMB2], 127441379 [LAMC2], 127442217 [LAMC2], 127422282 [TGFB1], 127428507 [TGFB1], 127429503 [TGFB1], 127430733 [TGFB1], 127409861 [THBS1], 127416379 [THBS1], 127443530 [C3], 127443595 [C3], 127443608 [C3], 127444706 [C3], 127438593 [VCAM1], 127438624 [VCAM1], 127429189 [VTN], 127431190 [VTN], 127444543 [CDH1], 127454021 [CDH1]) activates the complex of itgb3a group (itgb1a, itgb3b, itgb3a, itgb6, itgb7, 127431880 [ITGB1], 127440990 [ITGB1], 127443127 [ITGB1], 127447912 [ITGB2], 127426854 [ITGB3], 127451254 [ITGB3], 127414713 [ITGB4], 127423705 [ITGB4], 127448308 [ITGB5], 127427825 [ITGB6], 127448790 [ITGB7], 127420862 [ITGB8], 127425568 [ITGB8]) + itga6b group (itga6l, itga6b, itga1, itga2.2, itga3b, itga3a, itga7, itga9, itgae.2, 127446826 [ITGA6], 127448057 [ITGA6], 127432734 [ITGA1], 127423316 [ITGA3], 127452030 [ITGA3], 127446943 [ITGA4], 127447908 [ITGA4], 127418662 [ITGA5], 127419897 [ITGA5], 127411922 [ITGA9], 127445098 [ITGAL], 127422782 [ITGAM], 127422783 [ITGAM], 127427376 [ITGAM], 127447179 [ITGAV], 127447863 [ITGAV]).
- The complex of itgb3a group + itga6b group activates 127419050 [FLNA]/127419735 [FLNA], tln1 group (tln1, 127416918 [TLN], 127433270 [TLN], 127436150 [TLN], 127437404 [TLN], 127454714 [TLN]), vclb group (vclb, 127412358 [VCL], 127413577 [VCL], 127427056 [VCL]), pxna group (pxna, 127414844 [PXN], 127423722 [PXN], 127440008 [PXN]), actn1 group (actn1, 127411638 [ACTN1_4], 127421867 [ACTN1_4], 127429884 [ACTN1_4]), fermt2 group (fermt2, fermt1, fermt3b, 127410946 [FERMT2], 127415653 [FERMT1], 127417905 [FERMT3], 127431121 [FERMT3], 127433918 [FERMT3]), the complex of parvaa group (parvaa, parvb, parvg, 127437174 [PARV], 127437271 [PARV], 127437273 [PARV]) + lims2/127425920 [LIMS1_2]/127428103 [LIMS1_2] + 127432807 [ILK]/127433397 [ILK], ptk2aa group (ptk2aa, ptk2ab, 127420662 [PTK2], 127454507 [PTK2]) and src/127419990 [SRC].
- pxna group activates 127443511 [ACTB_G1] group (127443511 [ACTB_G1], 127445430 [ACTB_G1], 127450127 [ACTB_G1], 127451257 [ACTB_G1]).
- vclb group activates 127443511 [ACTB_G1] group.
- tln1 group activates 127443511 [ACTB_G1] group.
- 127419050 [FLNA]/127419735 [FLNA] activates 127443511 [ACTB_G1] group.
- The complex of parvaa group + lims2/127425920 [LIMS1_2]/127428103 [LIMS1_2] + 127432807 [ILK]/127433397 [ILK] activates 127443511 [ACTB_G1] group.
- actn1 group activates 127443511 [ACTB_G1] group.
- src/127419990 [SRC] activates pik3r3b group (pik3r3b, pik3cd, 127419178 [PIK3R1_2_3], 127433853 [PIK3R1_2_3], 127440526 [PIK3R1_2_3], 127442587 [PIK3R1_2_3], 127448746 [PIK3R1_2_3], 127419549 [PIK3CA_B_D], 127419818 [PIK3CA_B_D], 127420056 [PIK3CA_B_D], 127422253 [PIK3CA_B_D], 127425899 [PIK3CA_B_D], 127428087 [PIK3CA_B_D], 127429484 [PIK3CA_B_D]).
- pik3r3b group indirectly activates akt1 group (akt1, 127410715 [AKT], 127411771 [AKT], 127413674 [AKT], 127415836 [AKT], 127416893 [AKT], 127433087 [AKT], 127433824 [AKT], 127444251 [AKT], 127444559 [AKT], 127456456 [AKT], 127456734 [AKT]).
- akt1 group activates mtor by phosphorylation.
- ptk2aa group activates pik3r3b group.
- 127432807 [ILK]/127433397 [ILK] inhibits gsk3ba group (gsk3ba, 127444093 [GSK3B], 127445310 [GSK3B], 127448192 [GSK3B]) by phosphorylation.
- 127432807 [ILK]/127433397 [ILK] activates akt1 group by phosphorylation.
- gsk3ba group inhibits ctnnb1 group (ctnnb1, 127421428 [CTNNB1], 127425215 [CTNNB1], 127452481 [CTNNB1]) by phosphorylation.
- ctnnb1 group indirectly activates ccnd2a group (ccnd2a, ccnd2b, ccnd3, 127412072 [CCND1], 127440653 [CCND1], 127435055 [CCND2], 127437822 [CCND2]).
- rac1a group (rac1a, rac3b, rac3a, 127422926 [RAC1], 127450419 [RAC1], 127452180 [RAC1], 127449783 [RAC2], 127451446 [RAC2], 127427419 [RAC3]) indirectly activates 127443511 [ACTB_G1] group.
- cdc42l group (cdc42l, 127420413 [CDC42], 127426107 [CDC42], 127427919 [CDC42], 127452840 [CDC42]) indirectly activates 127443511 [ACTB_G1] group.
- egf group (egf, vegfc, hgfa, hgfb, pdgfbb, pdgfab, pgfb, pgfa, pdgfd, vegfaa, 127412934 [EGF], 127426229 [VEGFC_D], 127427609 [VEGFC_D], 127445445 [VEGFC_D], 127417070 [HGF], 127436761 [HGF], 127435475 [IGF1], 127436645 [IGF1], 127438286 [PDGFA], 127438857 [PDGFA], 127450278 [PDGFA], 127451399 [PDGFA], 127438361 [PDGFB], 127438947 [PDGFB], 127454886 [PGF], 127412921 [PDGFC_D], 127418248 [PDGFC_D], 127429935 [PDGFC_D], 127435083 [VEGFA], 127436688 [VEGFA], 127453901 [VEGFA]) activates flt1 group (flt1, flt4, igf1ra, met, pdgfra, pdgfrb, 127434636 [EGFR], 127441072 [EGFR], 127442004 [EGFR], 127422905 [ERBB2], 127427097 [ERBB2], 127413267 [FLT1], 127417680 [FLT1], 127434762 [FLT1], 127412834 [FLT4], 127413273 [IGF1R], 127444755 [IGF1R], 127455660 [IGF1R], 127410068 [KDR], 127415736 [KDR], 127436260 [MET], 127416231 [PDGFRA], 127418070 [PDGFRB]).

Genes
- pik3cd (127419506): phosphatidylinositol 4,5-bisphosphate 3-kinase catalytic subunit delta isoform [K00922; EC 2.7.1.153]
- 127419549: phosphatidylinositol 4,5-bisphosphate 3-kinase catalytic subunit alpha isoform-like isoform X1 [K00922; EC 2.7.1.153]
- 127419818: phosphatidylinositol 4,5-bisphosphate 3-kinase catalytic subunit alpha isoform-like [K00922; EC 2.7.1.153]
- 127420056: phosphatidylinositol 4,5-bisphosphate 3-kinase catalytic subunit delta isoform-like isoform X1 [K00922; EC 2.7.1.153]
- 127422253: phosphatidylinositol 4,5-bisphosphate 3-kinase catalytic subunit beta isoform-like isoform X1 [K00922; EC 2.7.1.153]
- 127425899: phosphatidylinositol 4,5-bisphosphate 3-kinase catalytic subunit alpha isoform [K00922; EC 2.7.1.153]
- 127428087: phosphatidylinositol 4,5-bisphosphate 3-kinase catalytic subunit alpha isoform-like [K00922; EC 2.7.1.153]
- 127429484: phosphatidylinositol 4,5-bisphosphate 3-kinase catalytic subunit beta isoform-like isoform X1 [K00922; EC 2.7.1.153]
- 127421428: catenin beta-1-like [K02105]
- 127425215: catenin beta-1-like [K02105]
- 127452481: catenin beta-1-like isoform X1 [K02105]
- ctnnb1 (127454260): catenin beta-1 isoform X1 [K02105]
- 127419178: phosphatidylinositol 3-kinase regulatory subunit alpha isoform X1 [K02649]
- 127433853: phosphatidylinositol 3-kinase regulatory subunit alpha-like isoform X1 [K02649]
- 127440526: phosphatidylinositol 3-kinase regulatory subunit gamma-like isoform X1 [K02649]
- 127442587: phosphatidylinositol 3-kinase regulatory subunit gamma-like isoform X1 [K02649]
- pik3r3b (127446660): phosphoinositide-3-kinase, regulatory subunit 3b (gamma) isoform X1 [K02649]
- 127448746: phosphatidylinositol 3-kinase regulatory subunit gamma-like isoform X1 [K02649]
- 127444093: glycogen synthase kinase-3 beta-like [K03083; EC 2.7.11.26]
- 127445310: glycogen synthase kinase-3 beta-like [K03083; EC 2.7.11.26]
- gsk3ba (127447073): glycogen synthase kinase-3 beta isoform X1 [K03083; EC 2.7.11.26]
- 127448192: glycogen synthase kinase-3 beta-like isoform X1 [K03083; EC 2.7.11.26]
- vwf (127456257): von Willebrand factor [K03900]
- 127444112: fibrinogen alpha chain-like [K03903]
- 127445231: fibrinogen alpha chain-like [K03903]
- fgb (127444155): fibrinogen beta chain [K03904]
- 127443711: fibrinogen gamma chain-like isoform X1 [K03905]
- fgg (127445178): fibrinogen gamma chain [K03905]
- 127443530: complement C3-like [K03990]
- 127443595: complement C3-like [K03990]
- 127443608: complement C3-like isoform X1 [K03990]
- 127444706: complement C3-like [K03990]
- 127412934: epidermal growth factor [K04357]
- egf (127418317): epidermal growth factor [K04357]
- 127438286: platelet-derived growth factor subunit A [K04359]
- 127438857: platelet-derived growth factor subunit A [K04359]
- pdgfbb (127449997): platelet-derived growth factor subunit A [K04359]
- 127450278: platelet-derived growth factor subunit A [K04359]
- 127451399: platelet-derived growth factor subunit A [K04359]
- pdgfab (127451886): platelet-derived growth factor subunit A [K04359]
- 127434636: epidermal growth factor receptor-like isoform X1 [K04361; EC 2.7.10.1]
- 127441072: epidermal growth factor receptor-like [K04361; EC 2.7.10.1]
- 127442004: epidermal growth factor receptor-like [K04361; EC 2.7.10.1]
- pdgfra (127410197): platelet-derived growth factor receptor alpha isoform X1 [K04363; EC 2.7.10.1]
- 127416231: platelet-derived growth factor receptor alpha-like [K04363; EC 2.7.10.1]
- 127422926: ras-related C3 botulinum toxin substrate 1 [K04392]
- rac1a (127426846): ras-related C3 botulinum toxin substrate 1 [K04392]
- 127450419: ras-related C3 botulinum toxin substrate 1-like isoform X1 [K04392]
- 127452180: ras-related C3 botulinum toxin substrate 1-like [K04392]
- 127420413: cell division control protein 42 homolog isoform X1 [K04393]
- 127426107: cell division control protein 42 homolog isoform X1 [K04393]
- 127427919: cell division control protein 42 homolog isoform X1 [K04393]
- 127452840: cell division control protein 42 homolog [K04393]
- cdc42l (127454104): cell division cycle 42, like [K04393]
- 127419050: filamin-A-like [K04437]
- 127419735: filamin-A-like [K04437]
- 127410715: RAC-alpha serine/threonine-protein kinase-like isoform X1 [K04456; EC 2.7.11.1]
- 127411771: RAC-gamma serine/threonine-protein kinase [K04456; EC 2.7.11.1]
- 127413674: RAC-gamma serine/threonine-protein kinase-like isoform X1 [K04456; EC 2.7.11.1]
- 127415836: RAC-alpha serine/threonine-protein kinase-like isoform X1 [K04456; EC 2.7.11.1]
- 127416893: RAC-beta serine/threonine-protein kinase [K04456; EC 2.7.11.1]
- 127433087: RAC-beta serine/threonine-protein kinase-like [K04456; EC 2.7.11.1]
- 127433824: RAC-beta serine/threonine-protein kinase-like isoform X1 [K04456; EC 2.7.11.1]
- 127444251: RAC-gamma serine/threonine-protein kinase-like [K04456; EC 2.7.11.1]
- 127444559: RAC-gamma serine/threonine-protein kinase-like isoform X1 [K04456; EC 2.7.11.1]
- akt1 (127455191): RAC-alpha serine/threonine-protein kinase isoform X1 [K04456; EC 2.7.11.1]
- 127456456: RAC-beta serine/threonine-protein kinase-like [K04456; EC 2.7.11.1]
- 127456734: RAC-alpha serine/threonine-protein kinase-like isoform X1 [K04456; EC 2.7.11.1]
- 127412072: G1/S-specific cyclin-D1 [K04503]
- 127440653: G1/S-specific cyclin-D1-like [K04503]
- 127411862: thrombospondin-2-like [K04659]
- 127414157: thrombospondin-2-like [K04659]
- 127420918: thrombospondin-3b-like isoform X1 [K04659]
- 127422956: thrombospondin-4-B-like [K04659]
- thbs2b (127422959): thrombospondin-2 [K04659]
- thbs3b (127425659): thrombospondin-3b isoform X1 [K04659]
- 127426875: thrombospondin-2-like [K04659]
- comp (127427637): cartilage oligomeric matrix protein [K04659]
- 127429297: thrombospondin-4-B-like [K04659]
- 127431172: thrombospondin-4-B [K04659]
- thbs4a (127439802): thrombospondin-4a [K04659]
- thbs3a (127453447): thrombospondin-3a [K04659]
- 127454189: thrombospondin-3a [K04659]
- 127422905: receptor tyrosine-protein kinase erbB-2-like isoform X1 [K05083; EC 2.7.10.1]
- 127427097: receptor tyrosine-protein kinase erbB-2-like [K05083; EC 2.7.10.1]
- 127413273: insulin-like growth factor 1 receptor [K05087; EC 2.7.10.1]
- igf1ra (127416888): insulin-like growth factor 1a receptor isoform X1 [K05087; EC 2.7.10.1]
- 127444755: insulin-like growth factor 1 receptor [K05087; EC 2.7.10.1]
- 127455660: insulin-like growth factor 1 receptor [K05087; EC 2.7.10.1]
- pdgfrb (127413383): platelet-derived growth factor receptor beta [K05089; EC 2.7.10.1]
- 127418070: platelet-derived growth factor receptor beta-like [K05089; EC 2.7.10.1]
- 127413267: vascular endothelial growth factor receptor kdr-like [K05096; EC 2.7.10.1]
- 127417680: vascular endothelial growth factor receptor kdr-like [K05096; EC 2.7.10.1]
- flt1 (127431657): vascular endothelial growth factor receptor 1 [K05096; EC 2.7.10.1]
- 127434762: vascular endothelial growth factor receptor 1-like isoform X1 [K05096; EC 2.7.10.1]
- 127412834: vascular endothelial growth factor receptor 3-like isoform X1 [K05097; EC 2.7.10.1]
- flt4 (127418389): vascular endothelial growth factor receptor 3 isoform X1 [K05097; EC 2.7.10.1]
- 127410068: vascular endothelial growth factor receptor 2-like isoform X1 [K05098; EC 2.7.10.1]
- 127415736: vascular endothelial growth factor receptor 2 [K05098; EC 2.7.10.1]
- 127436260: hepatocyte growth factor receptor-like [K05099; EC 2.7.10.1]
- met (127437518): hepatocyte growth factor receptor isoform X1 [K05099; EC 2.7.10.1]
- 127435083: vascular endothelial growth factor A [K05448]
- 127436688: vascular endothelial growth factor A [K05448]
- vegfaa (127452555): vascular endothelial growth factor A [K05448]
- 127453901: vascular endothelial growth factor A [K05448]
- 127426229: vascular endothelial growth factor C/D [K05449]
- 127427609: vascular endothelial growth factor C/D [K05449]
- vegfc (127443916): vascular endothelial growth factor C/D [K05449]
- 127445445: vascular endothelial growth factor C/D [K05449]
- 127412921: platelet derived growth factor C/D [K05450]
- 127418248: platelet derived growth factor C/D [K05450]
- pdgfd (127422610): platelet derived growth factor C/D [K05450]
- 127429935: platelet derived growth factor C/D [K05450]
- 127435475: insulin-like growth factor 1 [K05459]
- 127436645: insulin-like growth factor 1 [K05459]
- 127417070: hepatocyte growth factor [K05460]
- hgfa (127434838): hepatocyte growth factor [K05460]
- 127436761: hepatocyte growth factor [K05460]
- hgfb (127456213): hepatocyte growth factor [K05460]
- 127434877: laminin subunit beta-1-like isoform X1 [K05636]
- 127435997: laminin subunit beta-1-like [K05636]
- 127436829: laminin subunit beta-1-like [K05636]
- 127437485: laminin subunit beta-1-like [K05636]
- lama1 (127431904): laminin subunit alpha-1 [K05637]
- 127444543: cadherin-1-like isoform X1 [K05689]
- 127454021: B-cadherin-like [K05689]
- 127443511: actin, cytoplasmic 1 [K05692]
- 127445430: actin, cytoplasmic 1 [K05692]
- 127450127: actin, cytoplasmic 1 [K05692]
- 127451257: actin, cytoplasmic 1 [K05692]
- 127411638: alpha-actinin-1-like isoform X1 [K05699]
- actn1 (127413884): alpha-actinin-1 isoform X1 [K05699]
- 127421867: alpha-actinin-4 isoform X1 [K05699]
- 127429884: alpha-actinin-4-like isoform X1 [K05699]
- 127412358: vinculin isoform X1 [K05700]
- 127413577: vinculin-like isoform X1 [K05700]
- vclb (127423111): vinculin b [K05700]
- 127427056: vinculin [K05700]
- src (127418784): proto-oncogene tyrosine-protein kinase Src isoform X1 [K05704; EC 2.7.10.2]
- 127419990: proto-oncogene tyrosine-protein kinase Src-like isoform X1 [K05704; EC 2.7.10.2]
- fn1a (127447244): fibronectin 1a isoform X1 [K05717]
- 127448301: fibronectin-like isoform X1 [K05717]
- 127445098: integrin alpha-M-like isoform X1 [K05718]
- 127431880: integrin beta-1-like [K05719]
- itgb1a (127434729): integrin beta-1a [K05719]
- 127440990: integrin beta-1-like isoform X1 [K05719]
- 127443127: integrin beta-1-like [K05719]
- 127420662: focal adhesion kinase 1-like isoform X1 [K05725; EC 2.7.10.2]
- ptk2aa (127425225): protein tyrosine kinase 2aa isoform X1 [K05725; EC 2.7.10.2]
- ptk2ab (127452819): focal adhesion kinase 1 isoform X1 [K05725; EC 2.7.10.2]
- 127454507: focal adhesion kinase 1-like isoform X1 [K05725; EC 2.7.10.2]
- 127414844: proline-rich protein 36-like isoform X1 [K05760]
- 127423722: paxillin-like [K05760]
- pxna (127425240): paxillin a isoform X1 [K05760]
- 127440008: paxillin-like isoform X1 [K05760]
- 127422172: collagen alpha-4(IV) chain-like [K06237]
- 127422174: collagen alpha-5(IV) chain-like [K06237]
- 127429632: collagen alpha-4(IV) chain-like [K06237]
- 127430322: collagen alpha-5(IV) chain-like [K06237]
- 127431966: collagen alpha-5(IV) chain-like [K06237]
- 127447517: collagen alpha-2(IV) chain-like [K06237]
- 127447518: collagen alpha-1(IV) chain-like [K06237]
- 127448170: collagen alpha-6(IV) chain-like isoform X1 [K06237]
- 127448185: collagen alpha-2(IV) chain-like isoform X1 [K06237]
- 127448186: collagen alpha-1(IV) chain-like [K06237]
- 127452088: collagen alpha-6(IV) chain-like isoform X1 [K06237]
- 127452104: collagen alpha-5(IV) chain-like isoform X1 [K06237]
- 127411684: collagen alpha-6(VI) chain [K06238]
- col6a2 (127425900): collagen alpha-2(VI) chain [K06238]
- 127425926: collagen alpha-1(VI) chain-like [K06238]
- 127428089: collagen alpha-2(VI) chain-like isoform X1 [K06238]
- 127428105: collagen alpha-1(VI) chain-like [K06238]
- col6a3 (127447558): collagen alpha-3(VI) chain [K06238]
- 127448216: collagen alpha-3(VI) chain-like [K06238]
- 127452954: LOW QUALITY PROTEIN: collagen alpha-6(VI) chain-like [K06238]
- 127454011: collagen alpha-6(VI) chain-like [K06238]
- 127419098: laminin, alpha 3/5 [K06240]
- lama5 (127420225): laminin, alpha 3/5 [K06240]
- si:ch211-241e1.3 (127440713): laminin, alpha 3/5 [K06240]
- 127419053: laminin subunit beta-2-like [K06243]
- lamb2l (127419708): laminin subunit beta-2 [K06243]
- lamb3 (127438378): laminin, beta 3 [K06244]
- lamb4 (127436211): laminin, beta 4 [K06245]
- 127441379: laminin subunit gamma-2-like [K06246]
- 127442217: laminin subunit gamma-2-like [K06246]
- 127419089: laminin subunit gamma-3-like [K06247]
- 127440120: laminin subunit gamma-3-like [K06247]
- 127422772: chondroadherin-like isoform X1 [K06248]
- reln (127417001): reelin [K06249; EC 3.4.21.-]
- vtna (127422194): vitronectin a [K06251]
- 127429189: vitronectin-like [K06251]
- 127431190: vitronectin-like isoform X1 [K06251]
- 127440112: tenascin-like [K06252]
- tnr (127441376): tenascin-R isoform X1 [K06252]
- 127416918: talin-2-like [K06271]
- tln1 (127432321): talin-1 [K06271]
- 127433270: talin-1-like isoform X1 [K06271]
- 127436150: talin-2 [K06271]
- 127437404: talin-2-like isoform X1 [K06271]
- 127454714: talin-2-like [K06271]
- 127432807: integrin-linked protein kinase-like [K06272; EC 2.7.11.1]
- 127433397: integrin-linked protein kinase [K06272; EC 2.7.11.1]
- parvaa (127435814): parvin, alpha a isoform X1 [K06275]
- parvb (127436255): beta-parvin isoform X1 [K06275]
- parvg (127436258): gamma-parvin [K06275]
- 127437174: alpha-parvin-like [K06275]
- 127437271: beta-parvin-like isoform X1 [K06275]
- 127437273: gamma-parvin-like isoform X1 [K06275]
- 127422782: integrin alpha-M-like isoform X1 [K06461]
- 127422783: LOW QUALITY PROTEIN: integrin alpha-X-like [K06461]
- 127427376: integrin alpha-M-like [K06461]
- 127447912: integrin beta-2-like [K06464]
- 127432734: integrin alpha-1-like [K06480]
- itga1 (127433456): integrin alpha-1 [K06480]
- itga2.2 (127433457): integrin alpha-2 [K06481]
- 127423316: integrin alpha-3-like [K06482]
- itga3b (127426734): integrin alpha-3b isoform X1 [K06482]
- itga3a (127450925): integrin alpha-3 [K06482]
- 127452030: integrin alpha-3-like [K06482]
- 127446943: integrin alpha-4-like [K06483]
- 127447908: integrin alpha-4-like [K06483]
- 127418662: integrin alpha-5-like [K06484]
- 127419897: integrin alpha-5-like [K06484]
- itga6l (127418132): integrin alpha-6 [K06485]
- itga6b (127444039): integrin alpha-6b [K06485]
- 127446826: integrin alpha-6-like isoform X1 [K06485]
- 127448057: integrin alpha-6-like isoform X1 [K06485]
- 127447179: integrin alpha-V-like isoform X1 [K06487]
- 127447863: integrin alpha-V-like [K06487]
- itgb3b (127423588): integrin beta-3b [K06493]
- 127426854: integrin beta-3-like isoform X1 [K06493]
- itgb3a (127451251): integrin beta-3a [K06493]
- 127451254: integrin beta-3-like [K06493]
- itgae.2 (127421974): integrin alpha-E isoform X1 [K06524]
- 127414713: integrin beta-4-like isoform X1 [K06525]
- 127423705: integrin beta-4-like isoform X1 [K06525]
- 127438593: vascular cell adhesion protein 1-like [K06527]
- 127438624: vascular cell adhesion protein 1-like [K06527]
- itga7 (127425932): integrin alpha-7 isoform X1 [K06583]
- 127411922: integrin alpha-9-like isoform X1 [K06585]
- itga9 (127413730): integrin alpha-9 isoform X1 [K06585]
- 127448308: integrin beta-5-like [K06588]
- itgb6 (127426531): integrin beta-6 isoform X1 [K06589]
- 127427825: integrin beta-6-like isoform X1 [K06589]
- itgb7 (127446140): integrin beta-7 [K06590]
- 127448790: integrin beta-7-like [K06590]
- 127420862: integrin beta-8-like [K06591]
- 127425568: integrin beta-8-like [K06591]
- mtor (127424718): serine/threonine-protein kinase mTOR [K07203; EC 2.7.11.1]
- 127449783: Ras-related C3 botulinum toxin substrate 2 [K07860]
- 127451446: Ras-related C3 botulinum toxin substrate 2 [K07860]
- rac3b (127422812): Ras-related C3 botulinum toxin substrate 3 [K07861]
- 127427419: Ras-related C3 botulinum toxin substrate 3 [K07861]
- rac3a (127451761): Ras-related C3 botulinum toxin substrate 3 [K07861]
- col9a1a (127426385): collagen, type IX, alpha 1a [K08131]
- 127435055: G1/S-specific cyclin-D2-like [K10151]
- ccnd2a (127435552): G1/S-specific cyclin-D2a isoform X1 [K10151]
- ccnd2b (127436727): G1/S-specific cyclin-D2b isoform X1 [K10151]
- 127437822: G1/S-specific cyclin-D2-like isoform X1 [K10151]
- ccnd3 (127438397): G1/S-specific cyclin-D3 [K10152]
- 127422282: transforming growth factor beta-1 [K13375]
- 127428507: transforming growth factor beta-1 [K13375]
- 127429503: transforming growth factor beta-1 [K13375]
- 127430733: transforming growth factor beta-1 [K13375]
- 127409861: thrombospondin-1-like [K16857]
- 127416379: thrombospondin-1-like [K16857]
- pgfb (127411361): placenta growth factor [K16859]
- pgfa (127415568): placenta growth factor [K16859]
- 127454886: placenta growth factor [K16859]
- fermt1 (127409635): fermitin family homolog 1 [K17082]
- 127415653: fermitin family homolog 1-like [K17082]
- 127410946: fermitin family homolog 2-like isoform X1 [K17083]
- fermt2 (127455366): fermitin family homolog 2 isoform X1 [K17083]
- fermt3b (127412741): LOW QUALITY PROTEIN: fermitin family homolog 3b [K17084]
- 127417905: fermitin family homolog 3-like [K17084]
- 127431121: fermitin family homolog 3-like [K17084]
- 127433918: fermitin family homolog 3-like [K17084]
- 127438361: platelet-derived growth factor subunit B [K17386]
- 127438947: platelet-derived growth factor subunit B [K17386]
- 127425920: LIM and senescent cell antigen-like-containing domain protein 1 isoform X1 [K23354]
- 127428103: LIM and senescent cell antigen-like-containing domain protein 1 isoform X1 [K23354]
- lims2 (127447764): LIM and senescent cell antigen-like-containing domain protein 2 [K23354]
